Disease: Gracile Bone Dysplasia
Species: Mus musculus
Database: Rat Genome Database disease ontology annotations
Identifier: DOID:9008032
Synonyms: GCLEB; Habrodysplasia; lethal skeletal dysplasia with gracile bones; Osteocraniosplenic syndrome; Osteocraniostenosis
Parent terms: is a bone development disease; is a Craniofacial Abnormalities
Evidence codes: ISO sequence orthology

Genes annotated directly (1):
- Fam111a (family with sequence similarity 111, member A): ISO from CTD; ISO from OMIM; ISO from ClinVar PMID:23684011
